Organism: Micromonospora coxensis. Proteins placed by automatic annotation (unreviewed entries).

Sub-pathway: glycine from L-serine
Step 1 of 1: glycine hydroxymethyltransferase (EC 2.1.2.1). Genes: glyA (GA0070614_0918, A0A1C5H8X7), glyA (GA0070614_2146, A0A1C5I400)
  (6R)-5,10-methylene-5,6,7,8-tetrahydrofolate + glycine + H2O = (6S)-5,6,7,8-tetrahydrofolate + L-serine [RHEA:15481]

Pathway: glycine biosynthesis (amino-acid biosynthesis) in Micromonospora coxensis.
